EMBL GEMs Leptospira kmetyi serovar Malaysia str Bejo Iso9: genome-scale metabolic model of Leptospira kmetyi serovar Malaysia str Bejo Iso9
Built automatically with CarveMe from the RefSeq genome (Machado et al. 2018, PMID 30192979).

The model has 1417 reactions, 1087 metabolites and 644 genes. Metabolites by compartment: cytosol 799, periplasm 160, extracellular space 128.
The model file names no subsystems; reactions are grouped by the subsystem or pathway that their identifiers have in BiGG, VMH, KEGG or MetaCyc, so a group may be only a fragment of its pathway.

Subsystems (reactions, genes):
- Exchange and demand reactions: 133, 0
- Cofactor and Prosthetic Group Biosynthesis: 123, 108
- Glycerophospholipid metabolism: 121, 17
- Cell Envelope Biosynthesis: 105, 44
- Nucleotide Salvage Pathway: 87, 56
- Transport, Inner Membrane: 76, 17
- Transport, Outer Membrane Porin: 55, 5
- Alternate Carbon Metabolism: 54, 46
- Lipopolysaccharide Biosynthesis / Recycling: 54, 24
- Membrane Lipid Metabolism: 51, 23
- Transport: 45, 28
- Arginine and proline metabolism: 27, 27
- Transport, extracellular: 26, 15
- Purine and Pyrimidine Biosynthesis: 25, 23
- Inorganic Ion Transport and Metabolism: 25, 16
- Tyrosine, Tryptophan, and Phenylalanine Metabolism: 19, 25
- Valine, leucine, and isoleucine metabolism: 16, 14
- Methionine Metabolism: 16, 12
- Lysine metabolism: 15, 6
- Murein Recycling: 15, 12
- Reactions with no subsystem: 14, 11
- Glycolysis / Gluconeogenesis: 14, 18
- Oxidative Phosphorylation: 13, 10
- Threonine and Lysine Metabolism: 12, 14
- Cysteine Metabolism: 11, 16
- Transport, Outer Membrane: 10, 4
- Murein Biosynthesis: 10, 8
- Amino acids and related molecules: 10, 9
- Histidine metabolism: 10, 12
- Citric Acid Cycle: 9, 13
- Vitamins and Cofactor Biosynthesis: 9, 6
- Glycine and Serine Metabolism: 9, 11
- Aromatic Compound degradation: 8, 3
- Phosphate and sulfur: 8, 2
- Folate Metabolism: 8, 6
- 4 hydroxyphenylacetate catabolism: 6, 3
- Pyruvate metabolism: 6, 5
- Energy Metabolism: 6, 6
- Pentose phosphate pathway: 6, 6
- Lipids: 5, 2
- Alanine and Aspartate Metabolism: 5, 9
- Carbohydrates and related molecules: 5, 3
- Methylglyoxal Metabolism: 5, 8
- Nitrogen metabolism: 5, 3
- Anaplerotic Reactions: 5, 4
- Aromatic Compounds Degradation, B Ketoadipate pathway: 4, 1
- Nucleotides and nucleic acids: 4, 4
- Membrane bioenergetics: 4, 2
- Polyprenyl Metabolism: 4, 1
- Valine, leucine and isoleucine degradation: 4, 4
- NAD Metabolism: 4, 2
- Lysine biosynthesis: 3, 2
- TCA cycle: 3, 4
- Redox Metabolism: 3, 3
- Fatty acid synthesis: 3, 0
- Pyrimidine metabolism: 3, 2
- Fatty Acid Metabolism: 3, 1
- Fructose and mannose metabolism: 3, 2
- Central Metabolism: 3, 6
- Glycine, serine, alanine, and threonine metabolism: 3, 2
- Amino Acid Metabolism: 3, 4
- Tyrosine metabolism: 2, 1
- Fatty Acid Degradation: 2, 2
- Nucleotide Metabolism: 2, 2
- Nucleotides: 2, 3
- Coenzymes and prosthetic groups: 2, 2
- Glycerolipid metabolism: 2, 3
- Other Amino Acid Metabolism: 2, 3
- Sulfur metabolism: 2, 2
- Glycine, serine and threonine metabolism: 2, 1
- Riboflavin metabolism: 2, 3
- Glyoxylate and dicarboxylate metabolism: 2, 2
- Putative Transporters: 2, 0
- Biomass and maintenance functions: 2, 3
- Gluconeogenesis: 2, 1
- Respiration: 2, 2
- Pentose and glucuronate interconversions: 2, 1
- Benzoate degradation: 1, 2
- Aminosugars metabolism: 1, 0
- Transport of unknown mechanism: 1, 0
- Thiamine metabolism: 1, 1
- Purine metabolism (De novo): 1, 2
- IMP Biosynthesis: 1, 2
- Phenylalanine, tyrosine and tryptophan biosynthesis: 1, 2
- Alternate Carbon and Nitrogen source, Amines and Polyamines Metabolism: 1, 1
- Purine metabolism: 1, 0
- Fatty acid activation: 1, 2
- Wood Ljungadhl Pathway: 1, 1
- Galactose metabolism: 1, 0
- One carbon pool by folate: 1, 2
- Glutamate metabolism: 1, 1
- Glyoxylate Metabolism: 1, 1
- Glutathione metabolism: 1, 2
- Butanoate metabolism: 1, 2
- Terpenoid backbone biosynthesis: 1, 1
- Citrate cycle (TCA cycle): 1, 1
- Starch and sucrose metabolism: 1, 1
- Inositol phosphate metabolism: 1, 0
- Other: 1, 0
- Nitrite metabolism: 1, 1
- Aromatic Acid Breakdown: 1, 1
- Propanoate metabolism: 1, 2
- Vitamin B6 metabolism: 1, 2
- Pyridoxine Metabolism: 1, 1
- Secondary transporters: 1, 1
- Glycogen and sucrose metabolism: 1, 1
- Oxidoreduction of electron transfer metabolites: 1, 1
- Sulfur Cysteine and methionine metabolism: 1, 1
- Cofactor and Prosthetic Group Metabolism: 1, 4
- Tryptophan metabolism: 1, 4
- Aminosugar metabolism: 1, 2

Biomass reaction Biomass reaction: 0.000215957 10-Formyltetrahydrofolate + 0.497466 L-Alanine + 0.000215957 S-Adenosyl-L-methionine + 0.286451 L-Arginine + 0.233442 L-Asparagine + 0.233442 L-Aspartate + 52.4155 ATP + 0.00504062 Calcium + 0.00504062 Chloride + 0.000557809 Coenzyme A + 9.68419e-05 Co2+ + 0.129292 CTP + 0.000686609 Cu2+ + 0.0886878 L-Cysteine + 0.0253397 DATP + 0.0261638 DCTP + 0.0261638 DGTP + 0.0253397 DTTP + 0.000215957 Flavin adenine dinucleotide oxidized + 0.00650293 Fe2+ + 0.00756142 Fe3+ + 0.254849 L-Glutamine + 0.254849 L-Glutamate + 0.59329 Glycine + 0.208303 GTP + 47.0666 H2O + 0.0917461 L-Histidine + 0.281354 L-Isoleucine + 0.189029 Potassium + 0.436303 L-Leucine + 0.332324 L-Lysine + 0.148832 L-Methionine + 0.00840103 Magnesium + 0.000215957 5,10-Methylenetetrahydrofolate + 0.000669178 Mn2+ + 9.68419e-05 Menaquinol 8 + 0.00177318 Nicotinamide adenine dinucleotide + 0.000432883 Nicotinamide adenine dinucleotide phosphate + 0.179414 L-Phenylalanine + 0.214074 L-Proline + 0.000215957 Pyridoxal 5'-phosphate + 0.000215957 Riboflavin + 0.208977 L-Serine + 0.004201 Sulfate + 0.000215957 5,6,7,8-Tetrahydrofolate + 0.000215957 Thiamine diphosphate + 0.245675 L-Threonine + 0.0550478 L-Tryptophan + 0.133541 L-Tyrosine + 0.0968419 Undecaprenyl-diphospho-N-acetylmuramoyl-(N-acetylglucosamine)-L-ala-D-glu-meso-2,6-diaminopimeloyl-D-ala-D-ala + 0.139553 UTP + 0.409798 L-Valine + 0.000330231 Zinc => 52.2462 ADP + 52.2462 H+ + 52.242 Phosphate + 0.749462 Diphosphate